# Fatty acid degradation - Megalopta genalis
KEGG pathway mgen00071
Organism: Megalopta genalis (Eukaryotes > Animals > Insects > Hymenoptera)
Derived from the reference map by orthology, which does not show that the pathway is active here.
Class: Metabolism > Lipid metabolism

beta-Oxidation (module M00087, complete in this genome)
Step 1: Palmitoyl-CoA => trans-Hexadec-2-enoyl-CoA. Palmitoyl-CoA + FAD <=> trans-Hexadec-2-enoyl-CoA + FADH2 (R01279, EC 1.3.3.6, 1.3.8.7, 1.3.8.9). Catalysed by acyl-CoA oxidase: 117222709, 117229279; acyl-CoA dehydrogenase: Mcad (117228654); very long chain acyl-CoA dehydrogenase: Acadvl (117225101).
Step 2: trans-Hexadec-2-enoyl-CoA <=> (S)-3-Hydroxyhexadecanoyl-CoA. (S)-3-Hydroxyhexadecanoyl-CoA <=> trans-Hexadec-2-enoyl-CoA + H2O (R04738, EC 4.2.1.17). Catalysed by enoyl-CoA hydratase: Echs1 (117220912); enoyl-CoA hydratase / long-chain 3-hydroxyacyl-CoA dehydrogenase: Mtpalpha (117229783).
Step 3: (S)-3-Hydroxyhexadecanoyl-CoA <=> 3-Oxopalmitoyl-CoA. (S)-3-Hydroxyhexadecanoyl-CoA + NAD+ <=> 3-Oxopalmitoyl-CoA + NADH + H+ (R04737, EC 1.1.1.211). Catalysed by enoyl-CoA hydratase / long-chain 3-hydroxyacyl-CoA dehydrogenase: Mtpalpha.
Step 4: 3-Oxopalmitoyl-CoA <=> Tetradecanoyl-CoA + Acetyl-CoA. Tetradecanoyl-CoA + Acetyl-CoA <=> CoA + 3-Oxopalmitoyl-CoA (R03991, EC 2.3.1.16). Catalysed by acetyl-CoA acyltransferase 2: yip2 (117220134); acetyl-CoA acyltransferase: Mtpbeta (117220880).
Step 5: Tetradecanoyl-CoA => trans-Tetradec-2-enoyl-CoA. Tetradecanoyl-CoA + FAD <=> trans-Tetradec-2-enoyl-CoA + FADH2 (R03990, EC 1.3.3.6, 1.3.8.7, 1.3.8.9). Catalysed by acyl-CoA oxidase: 117222709, 117229279; acyl-CoA dehydrogenase: Mcad; very long chain acyl-CoA dehydrogenase: Acadvl.
Step 6: trans-Tetradec-2-enoyl-CoA <=> (S)-3-Hydroxytetradecanoyl-CoA. (S)-3-Hydroxytetradecanoyl-CoA <=> trans-Tetradec-2-enoyl-CoA + H2O (R04740, EC 4.2.1.17). Catalysed by enoyl-CoA hydratase: Echs1; enoyl-CoA hydratase / long-chain 3-hydroxyacyl-CoA dehydrogenase: Mtpalpha.
Step 7: (S)-3-Hydroxytetradecanoyl-CoA <=> 3-Oxotetradecanoyl-CoA. (S)-3-Hydroxytetradecanoyl-CoA + NAD+ <=> 3-Oxotetradecanoyl-CoA + NADH (R04739, EC 1.1.1.211). Catalysed by enoyl-CoA hydratase / long-chain 3-hydroxyacyl-CoA dehydrogenase: Mtpalpha.
Step 8: 3-Oxotetradecanoyl-CoA <=> Lauroyl-CoA + Acetyl-CoA. Lauroyl-CoA + Acetyl-CoA <=> CoA + 3-Oxotetradecanoyl-CoA (R03858, EC 2.3.1.16). Catalysed by acetyl-CoA acyltransferase 2: yip2; acetyl-CoA acyltransferase: Mtpbeta.
Step 9: Lauroyl-CoA => 2-trans-Dodecenoyl-CoA. Lauroyl-CoA + FAD <=> 2-trans-Dodecenoyl-CoA + FADH2 (R03857, EC 1.3.3.6, 1.3.8.7). Catalysed by acyl-CoA oxidase: 117222709, 117229279; acyl-CoA dehydrogenase: Mcad.
Step 10: 2-trans-Dodecenoyl-CoA <=> (S)-3-Hydroxydodecanoyl-CoA. (S)-3-Hydroxydodecanoyl-CoA <=> 2-trans-Dodecenoyl-CoA + H2O (R04170, EC 4.2.1.17). Catalysed by enoyl-CoA hydratase: Echs1; enoyl-CoA hydratase / long-chain 3-hydroxyacyl-CoA dehydrogenase: Mtpalpha.
Step 11: (S)-3-Hydroxydodecanoyl-CoA <=> 3-Oxododecanoyl-CoA. (S)-3-Hydroxydodecanoyl-CoA + NAD+ <=> 3-Oxododecanoyl-CoA + NADH + H+ (R04741, EC 1.1.1.211). Catalysed by enoyl-CoA hydratase / long-chain 3-hydroxyacyl-CoA dehydrogenase: Mtpalpha.
Step 12: 3-Oxododecanoyl-CoA <=> Decanoyl-CoA + Acetyl-CoA. Decanoyl-CoA + Acetyl-CoA <=> CoA + 3-Oxododecanoyl-CoA (R04742, EC 2.3.1.16). Catalysed by acetyl-CoA acyltransferase 2: yip2; acetyl-CoA acyltransferase: Mtpbeta.
Step 13: Decanoyl-CoA => trans-Dec-2-enoyl-CoA. Decanoyl-CoA + FAD <=> trans-Dec-2-enoyl-CoA + FADH2 (R04754, EC 1.3.3.6, 1.3.8.7). Catalysed by acyl-CoA oxidase: 117222709, 117229279; acyl-CoA dehydrogenase: Mcad.
Step 14: trans-Dec-2-enoyl-CoA <=> (S)-Hydroxydecanoyl-CoA. (S)-Hydroxydecanoyl-CoA <=> trans-Dec-2-enoyl-CoA + H2O (R04744, EC 4.2.1.17). Catalysed by enoyl-CoA hydratase: Echs1; enoyl-CoA hydratase / long-chain 3-hydroxyacyl-CoA dehydrogenase: Mtpalpha.
Step 15: (S)-Hydroxydecanoyl-CoA <=> 3-Oxodecanoyl-CoA. (S)-Hydroxydecanoyl-CoA + NAD+ <=> 3-Oxodecanoyl-CoA + NADH + H+ (R04743, EC 1.1.1.211). Catalysed by enoyl-CoA hydratase / long-chain 3-hydroxyacyl-CoA dehydrogenase: Mtpalpha.
Step 16: 3-Oxodecanoyl-CoA <=> Octanoyl-CoA + Acetyl-CoA. Octanoyl-CoA + Acetyl-CoA <=> CoA + 3-Oxodecanoyl-CoA (R03778, EC 2.3.1.16). Catalysed by acetyl-CoA acyltransferase 2: yip2; acetyl-CoA acyltransferase: Mtpbeta.
Step 17: Octanoyl-CoA => trans-Oct-2-enoyl-CoA. Octanoyl-CoA + FAD <=> trans-Oct-2-enoyl-CoA + FADH2 (R03777, EC 1.3.3.6, 1.3.8.7). Catalysed by acyl-CoA oxidase: 117222709, 117229279; acyl-CoA dehydrogenase: Mcad.
Step 18: trans-Oct-2-enoyl-CoA <=> (S)-3-Hydroxyoctanoyl-CoA. (S)-3-Hydroxyoctanoyl-CoA <=> trans-Oct-2-enoyl-CoA + H2O (R04746, EC 4.2.1.17). Catalysed by enoyl-CoA hydratase: Echs1; enoyl-CoA hydratase / long-chain 3-hydroxyacyl-CoA dehydrogenase: Mtpalpha.
Step 19: (S)-3-Hydroxyoctanoyl-CoA <=> 3-Oxooctanoyl-CoA. (S)-3-Hydroxyoctanoyl-CoA + NAD+ <=> 3-Oxooctanoyl-CoA + NADH + H+ (R04745, EC 1.1.1.211). Catalysed by enoyl-CoA hydratase / long-chain 3-hydroxyacyl-CoA dehydrogenase: Mtpalpha.
Step 20: 3-Oxooctanoyl-CoA <=> Hexanoyl-CoA + Acetyl-CoA. Hexanoyl-CoA + Acetyl-CoA <=> CoA + 3-Oxooctanoyl-CoA (R04747, EC 2.3.1.16). Catalysed by acetyl-CoA acyltransferase 2: yip2; acetyl-CoA acyltransferase: Mtpbeta.
Step 21: Hexanoyl-CoA => trans-Hex-2-enoyl-CoA. Hexanoyl-CoA + FAD <=> trans-Hex-2-enoyl-CoA + FADH2 (R04751, EC 1.3.3.6, 1.3.8.1, 1.3.8.5, 1.3.8.7). Catalysed by acyl-CoA oxidase: 117222709, 117229279; butyryl-CoA dehydrogenase: Arc42 (117229466); acyl-CoA dehydrogenase: Mcad; short-chain 2-methylacyl-CoA dehydrogenase: 117218232.
Step 22: trans-Hex-2-enoyl-CoA <=> (S)-Hydroxyhexanoyl-CoA. (S)-Hydroxyhexanoyl-CoA <=> trans-Hex-2-enoyl-CoA + H2O (R04749, EC 4.2.1.17). Catalysed by enoyl-CoA hydratase: Echs1; enoyl-CoA hydratase / long-chain 3-hydroxyacyl-CoA dehydrogenase: Mtpalpha.
Step 23: (S)-Hydroxyhexanoyl-CoA <=> 3-Oxohexanoyl-CoA. (S)-Hydroxyhexanoyl-CoA + NAD+ <=> 3-Oxohexanoyl-CoA + NADH + H+ (R04748, EC 1.1.1.211). Catalysed by enoyl-CoA hydratase / long-chain 3-hydroxyacyl-CoA dehydrogenase: Mtpalpha.
Step 24: 3-Oxohexanoyl-CoA <=> Butanoyl-CoA + Acetyl-CoA. Acetyl-CoA + Butanoyl-CoA <=> CoA + 3-Oxohexanoyl-CoA (R01177, EC 2.3.1.16, 2.3.1.9). Catalysed by acetyl-CoA C-acetyltransferase: Acat1 (117229076); acetyl-CoA acyltransferase 2: yip2; acetyl-CoA acyltransferase: Mtpbeta.
Step 25: Butanoyl-CoA => Crotonoyl-CoA. Butanoyl-CoA + FAD <=> FADH2 + Crotonoyl-CoA (R01175, EC 1.3.3.6, 1.3.8.1, 1.3.8.7). Catalysed by acyl-CoA oxidase: 117222709, 117229279; butyryl-CoA dehydrogenase: Arc42; acyl-CoA dehydrogenase: Mcad; short-chain 2-methylacyl-CoA dehydrogenase: 117218232.
Step 26: Crotonoyl-CoA <=> (S)-3-Hydroxybutanoyl-CoA. (S)-3-Hydroxybutanoyl-CoA <=> Crotonoyl-CoA + H2O (R03026, EC 4.2.1.17). Catalysed by enoyl-CoA hydratase: Echs1; enoyl-CoA hydratase / long-chain 3-hydroxyacyl-CoA dehydrogenase: Mtpalpha.
Step 27: (S)-3-Hydroxybutanoyl-CoA <=> Acetoacetyl-CoA. Reaction R01975. No gene is listed for this step.
Step 28: Acetoacetyl-CoA <=> Acetyl-CoA. 2 Acetyl-CoA <=> CoA + Acetoacetyl-CoA (R00238, EC 2.3.1.16, 2.3.1.9). Catalysed by acetyl-CoA C-acetyltransferase: Acat1; acetyl-CoA acyltransferase 2: yip2; acetyl-CoA acyltransferase: Mtpbeta.

Further reactions
- Hexadecanoic acid <=> Palmitoyl-CoA. ATP + Hexadecanoic acid + CoA <=> AMP + Palmitoyl-CoA + Diphosphate (R01280, EC 6.2.1.3). Catalysed by long-chain-fatty-acid---CoA ligase: Acsl (117217643), 117221424; long-chain-fatty-acid---CoA ligase: bgm (117221656).
- L-Palmitoylcarnitine => Palmitoyl-CoA. Palmitoyl-CoA + L-Carnitine <=> CoA + L-Palmitoylcarnitine (R01923, EC 2.3.1.21). Catalysed by carnitine O-palmitoyltransferase 2: CPT2 (117229209).
- Glutaryl-CoA => Crotonoyl-CoA. Glutaryl-CoA + FAD <=> FADH2 + Crotonoyl-CoA + CO2 (R02487, EC 1.3.8.6). Catalysed by glutaryl-CoA dehydrogenase: 117229818.
- cis,cis-3,6-Dodecadienoyl-CoA <=> trans,cis-Lauro-2,6-dienoyl-CoA (R04756, EC 5.3.3.8). Catalysed by Delta3-Delta2-enoyl-CoA isomerase: 117223319.
- Primary alcohol <=> Aldehyde. Primary alcohol + NAD+ <=> Aldehyde + NADH + H+ (R00623, EC 1.1.1.1). Catalysed by S-(hydroxymethyl)glutathione dehydrogenase / alcohol dehydrogenase: Fdh (117226492).
- Aldehyde <=> Fatty acid. Aldehyde + NAD+ + H2O <=> Fatty acid + NADH + H+ (R00631, EC 1.2.1.3). Catalysed by aldehyde dehydrogenase (NAD+): Aldh (117221988), 117223974; aldehyde dehydrogenase family 7 member A1: Aldh7A1 (117223838).

Modules complete in this genome
- beta-Oxidation, acyl-CoA synthesis (M00086)
- beta-Oxidation (M00087)
